Organism: Capsicum annuum
Source: MapMan bin assignment (PLAZA 5.0)

Genes assigned to this bin (1):
- CAN.G812.19

MapMan bin: Protein biosynthesis > aminoacyl-tRNA synthetase activities > glutamyl-tRNA-dependent amidotransferase complex > component GatB
Identifier: 17.2.8.2
Parent bin: Protein biosynthesis > aminoacyl-tRNA synthetase activities > glutamyl-tRNA-dependent amidotransferase complex
